Pathway: Thiamine metabolism - Shewanella decolorationis
KEGG pathway sdeo00730
Organism: Shewanella decolorationis (Prokaryotes > Bacteria > other Gammaproteobacteria > Shewanella)
Projected from a reference pathway through KEGG orthologs, so not all of it need apply to this organism.
Class: Metabolism > Metabolism of cofactors and vitamins

## Thiamine biosynthesis, prokaryotes, AIR (+ DXP/tyrosine) => TMP/TPP (module M00127, complete in this genome)
1. Sulfur-carrier protein => Adenylyl-[sulfur-carrier protein]. Sulfur-carrier protein + ATP <=> Adenylyl-[sulfur-carrier protein] + Diphosphate (R07459, EC 2.7.7.73). Catalysed by sulfur carrier protein ThiS adenylyltransferase: D0436_09950.
2. Adenylyl-[sulfur-carrier protein] => Thiocarboxy-[sulfur-carrier protein]. [Enzyme]-S-sulfanylcysteine + Adenylyl-[sulfur-carrier protein] + Reduced acceptor <=> AMP + Thiocarboxy-[sulfur-carrier protein] + [Enzyme]-cysteine + Acceptor (R07461, EC 2.8.1.4). Catalysed by tRNA uracil 4-sulfurtransferase: thiI (D0436_15395).
3. New starting compound: L-Tyrosine => Iminoglycine. L-Tyrosine + S-Adenosyl-L-methionine + Reduced acceptor <=> Iminoglycine + 4-Cresol + 5'-Deoxyadenosine + L-Methionine + Acceptor (R10246, EC 4.1.99.19). Catalysed by 2-iminoacetate synthase: hydG (D0436_04955), thiH (D0436_09965).
4. 1-Deoxy-D-xylulose 5-phosphate + Iminoglycine + Thiocarboxy-[sulfur-carrier protein] => 2-[(2R,5Z)-2-Carboxy-4-methylthiazol-5(2H)-ylidene]ethyl phosphate. 1-Deoxy-D-xylulose 5-phosphate + Iminoglycine + Thiocarboxy-[sulfur-carrier protein] <=> 2-[(2R,5Z)-2-Carboxy-4-methylthiazol-5(2H)-ylidene]ethyl phosphate + Sulfur-carrier protein + 2 H2O (R10247, EC 2.8.1.10). Catalysed by thiazole synthase: D0436_09960.
5. 2-[(2R,5Z)-2-Carboxy-4-methylthiazol-5(2H)-ylidene]ethyl phosphate => 2-(2-Carboxy-4-methylthiazol-5-yl)ethyl phosphate. Reaction R09977. No gene is listed for this step.
6. New starting compound: Aminoimidazole ribotide => 4-Amino-2-methyl-5-(phosphooxymethyl)pyrimidine. Aminoimidazole ribotide + S-Adenosyl-L-methionine <=> 4-Amino-2-methyl-5-(phosphooxymethyl)pyrimidine + 5'-Deoxyadenosine + L-Methionine + Formate + CO (R03472, EC 4.1.99.17). Catalysed by phosphomethylpyrimidine synthase: thiC (D0436_09940).
7. 4-Amino-2-methyl-5-(phosphooxymethyl)pyrimidine => 4-Amino-5-hydroxymethyl-2-methylpyrimidine diphosphate. ATP + 4-Amino-2-methyl-5-(phosphooxymethyl)pyrimidine <=> ADP + 4-Amino-5-hydroxymethyl-2-methylpyrimidine diphosphate (R04509, EC 2.7.4.7). Catalysed by hydroxymethylpyrimidine kinase / phosphomethylpyrimidine kinase / thiamine-phosphate diphosphorylase: thiE (D0436_09945).
8. 4-Amino-5-hydroxymethyl-2-methylpyrimidine diphosphate + 2-(2-Carboxy-4-methylthiazol-5-yl)ethyl phosphate => Thiamin monophosphate. 4-Amino-5-hydroxymethyl-2-methylpyrimidine diphosphate + 2-(2-Carboxy-4-methylthiazol-5-yl)ethyl phosphate <=> Thiamin monophosphate + Diphosphate + CO2 (R10712, EC 2.5.1.3). Catalysed by hydroxymethylpyrimidine kinase / phosphomethylpyrimidine kinase / thiamine-phosphate diphosphorylase: thiE.
9. Thiamin monophosphate => Thiamin diphosphate. ATP + Thiamin monophosphate <=> ADP + Thiamin diphosphate (R00617, EC 2.7.4.16). Catalysed by thiamine-monophosphate kinase: thiL (D0436_16735).

## Thiamine salvage pathway, HMP/HET => TMP (module M00899, partly present)
1. 5-(2-Hydroxyethyl)-4-methylthiazole => 4-Methyl-5-(2-phosphooxyethyl)thiazole. Reaction R04448. No gene is listed for this step.
2. New starting compound: 4-Amino-5-hydroxymethyl-2-methylpyrimidine => 4-Amino-2-methyl-5-(phosphooxymethyl)pyrimidine. ATP + 4-Amino-5-hydroxymethyl-2-methylpyrimidine <=> ADP + 4-Amino-2-methyl-5-(phosphooxymethyl)pyrimidine (R03471, EC 2.7.1.49). Catalysed by hydroxymethylpyrimidine kinase / phosphomethylpyrimidine kinase / thiamine-phosphate diphosphorylase: thiE.
3. 4-Amino-2-methyl-5-(phosphooxymethyl)pyrimidine => 4-Amino-5-hydroxymethyl-2-methylpyrimidine diphosphate. Reaction R04509 (thiE), as in step 7 of module M00127.
4. 4-Amino-5-hydroxymethyl-2-methylpyrimidine diphosphate + 4-Methyl-5-(2-phosphooxyethyl)thiazole => Thiamin monophosphate. 4-Amino-5-hydroxymethyl-2-methylpyrimidine diphosphate + 4-Methyl-5-(2-phosphooxyethyl)thiazole <=> Diphosphate + Thiamin monophosphate (R03223, EC 2.5.1.3). Catalysed by hydroxymethylpyrimidine kinase / phosphomethylpyrimidine kinase / thiamine-phosphate diphosphorylase: thiE.

## Further reactions
Thiamin monophosphate => Thiamine. Thiamin monophosphate + H2O <=> Thiamine + Orthophosphate (R02135, EC 3.1.3.1, 3.1.3.100). Catalysed by alkaline phosphatase: D0436_04415, D0436_04420, D0436_18690; ribosome biogenesis GTPase / thiamine phosphate phosphatase: rsgA (D0436_03780).
Thiamin diphosphate => Thiamin monophosphate. Thiamin diphosphate + H2O <=> Thiamin monophosphate + Orthophosphate (R00615, EC 3.6.1.-). Catalysed by ribosome biogenesis GTPase / thiamine phosphate phosphatase: rsgA.
Thiamin diphosphate => Thiamin triphosphate. Thiamin diphosphate + ADP <=> Thiamin triphosphate + AMP (R11319, EC 2.7.4.3). Catalysed by adenylate kinase: adk (D0436_12970).
D-Glyceraldehyde 3-phosphate + Pyruvate => 1-Deoxy-D-xylulose 5-phosphate. Pyruvate + D-Glyceraldehyde 3-phosphate <=> 1-Deoxy-D-xylulose 5-phosphate + CO2 (R05636, EC 2.2.1.7). Catalysed by 1-deoxy-D-xylulose-5-phosphate synthase: dxs (D0436_15420).
[Enzyme]-cysteine + L-Cysteine => [Enzyme]-S-sulfanylcysteine. [Enzyme]-cysteine + L-Cysteine <=> [Enzyme]-S-sulfanylcysteine + L-Alanine (R07460, EC 2.8.1.7). Catalysed by cysteine desulfurase: D0436_12070.

## Modules complete in this genome
Thiamine biosynthesis, prokaryotes, AIR (+ DXP/tyrosine) => TMP/TPP (M00127)
